Organism: Petasospora fabianii. Proteins placed by automatic annotation (unreviewed entries).

Sub-pathway: betaine aldehyde from choline (monooxygenase route)
Step 1 of 1: choline monooxygenase (EC 1.14.15.7). Genes: BON22_2297 (A0A1V2L967)
  choline + 2 reduced [2Fe-2S]-[ferredoxin] + O2 + 2 H(+) = betaine aldehyde hydrate + 2 oxidized [2Fe-2S]-[ferredoxin] + H2O [RHEA:17769]

Pathway: betaine biosynthesis via choline pathway (amine and polyamine biosynthesis) in Petasospora fabianii.
